# Valine, leucine and isoleucine degradation - Myxococcus virescens
KEGG pathway mvh00280
Organism: Myxococcus virescens (Prokaryotes > Bacteria > Myxococcota > Myxococcus)
Projected from a reference pathway through KEGG orthologs, so not all of it need apply to this organism.
Only part of this genome's gene assignments is listed here.
Class: Metabolism > Amino acid metabolism

Reactions
Enzyme N6-(dihydrolipoyl)lysine => Enzyme N6-(lipoyl)lysine. Enzyme N6-(dihydrolipoyl)lysine + NAD+ <=> Enzyme N6-(lipoyl)lysine + NADH + H+ (R07618, EC 1.8.1.4). Catalysed by dihydrolipoyl dehydrogenase: lpdA (ACN6A1_15470).
(S)-Methylmalonate semialdehyde => Methylmalonate. (S)-Methylmalonate semialdehyde + NAD+ + H2O <=> Methylmalonate + NADH + H+ (R03869, EC 1.2.1.3). Catalysed by aldehyde dehydrogenase (NAD+): ACN6A1_01715, ACN6A1_33585, ACN6A1_33590.
Acetoacetate <=> Acetoacetyl-CoA. Succinyl-CoA + Acetoacetate <=> Succinate + Acetoacetyl-CoA (R00410, EC 2.8.3.5). Catalysed by 3-oxoacid CoA-transferase subunit A: ACN6A1_17580.
